Pathway: Propanoate metabolism - Methanosarcina sp. WH1
KEGG pathway mef00640
Organism: Methanosarcina sp. WH1 (Prokaryotes > Archaea > Methanobacteriota > Methanosarcina)
The steps and any description are KEGG's general ones. This genome's genes are matched to them by orthology.
Class: Metabolism > Carbohydrate metabolism

Reactions
- Propanoyl-CoA <=> Propionyladenylate. Propionyladenylate + CoA <=> AMP + Propanoyl-CoA (R00926, EC 6.2.1.1). Catalysed by acetyl-CoA synthetase: MSWH1_1306.
- Propionyladenylate <=> Propanoate. ATP + Propanoate <=> Diphosphate + Propionyladenylate (R01354, EC 6.2.1.1). Catalysed by acetyl-CoA synthetase: MSWH1_1306.
- Propanoate <=> Propanoyl-CoA. ATP + Propanoate + CoA <=> ADP + Orthophosphate + Propanoyl-CoA (R00920, EC 6.2.1.13). Catalysed by acetate---CoA ligase (ADP-forming) subunit alpha: MSWH1_0908; acetate---CoA ligase (ADP-forming) subunit beta: MSWH1_2332.
- Propanoyl-CoA => 2-Oxobutanoate. 2 Oxidized ferredoxin + 2-Oxobutanoate + CoA <=> 2 Reduced ferredoxin + Propanoyl-CoA + CO2 + 2 H+ (R01199, EC 1.2.7.1). Catalysed by pyruvate ferredoxin oxidoreductase alpha subunit: MSWH1_3171; pyruvate ferredoxin oxidoreductase beta subunit: MSWH1_3172; pyruvate ferredoxin oxidoreductase delta subunit: MSWH1_3170; pyruvate ferredoxin oxidoreductase gamma subunit: MSWH1_3169.
- Propanoyl phosphate <=> Propanoyl-CoA. Propanoyl-CoA + Orthophosphate <=> Propanoyl phosphate + CoA (R00921, EC 2.3.1.8). Catalysed by phosphate acetyltransferase: MSWH1_2330.
- Propanoate <=> Propanoyl phosphate. ATP + Propanoate <=> ADP + Propanoyl phosphate (R01353, EC 2.7.2.1). Catalysed by acetate kinase: MSWH1_2331.
- beta-Alanine <=> 3-Oxopropanoate. beta-Alanine + 2-Oxoglutarate <=> 3-Oxopropanoate + L-Glutamate (R00908, EC 2.6.1.19). Catalysed by 4-aminobutyrate aminotransferase: MSWH1_1504.

Compounds on the reference map, across all species
Acetyl-CoA; Succinate; Thiamin diphosphate; Malonyl-CoA; Succinyl-CoA; beta-Alanine; Propanoyl-CoA; 2-Oxobutanoate; Glycerone phosphate; Propanoate; (S)-Lactate; 3-Oxopropanoate; (S)-Lactaldehyde; Propanal; Acrylic acid; Methylglyoxal; Propane-1,2-diol; (S)-Methylmalonyl-CoA; Propynoate; Lactoyl-CoA; Propenoyl-CoA; 3-Hydroxypropanoate; (R)-Methylmalonyl-CoA; Methylmalonate; 2-Methylcitrate; beta-Alanyl-CoA; Propanoyl phosphate; (Z)-But-2-ene-1,2,3-tricarboxylate; (2S,3R)-3-Hydroxybutane-1,2,3-tricarboxylate; Hydroxyacetone; 3-Hydroxypropionyl-CoA; Propane-1-ol; Propionyladenylate; 2-Hydroxybutanoic acid; 3-Oxopropionyl-CoA; (S)-Methylmalonate semialdehyde; Enzyme N6-(lipoyl)lysine; Enzyme N6-(dihydrolipoyl)lysine; 2-(alpha-Hydroxypropyl)thiamine diphosphate; Enzyme N6-(S-propyldihydrolipoyl)lysine; 2-Methyl-trans-aconitate

Related pathways
- Glycolysis / Gluconeogenesis; Citrate cycle (TCA cycle); Glycine, serine and threonine metabolism; Cysteine and methionine metabolism; Valine, leucine and isoleucine degradation; beta-Alanine metabolism; Pyruvate metabolism; C5-Branched dibasic acid metabolism; Pantothenate and CoA biosynthesis
